L-lysine biosynthesis via DAP pathway in Actinokineospora spheciospongiae

Class: Amino-acid biosynthesis. Proteins placed by automatic annotation (unreviewed entries).

Sub-pathway: (S)-tetrahydrodipicolinate from L-aspartate
Step 1 of 4: aspartate kinase (EC 2.7.2.4). Genes: UO65_1554 (W7JAT3)
  L-aspartate + ATP = 4-phospho-L-aspartate + ADP [RHEA:23776]
Step 2 of 4: aspartate-semialdehyde dehydrogenase (EC 1.2.1.11). Genes: asd (UO65_1555, W7IQL3)
  L-aspartate 4-semialdehyde + phosphate + NADP(+) = 4-phospho-L-aspartate + NADPH + H(+) [RHEA:24284]
Step 3 of 4: 4-hydroxy-tetrahydrodipicolinate synthase (EC 4.3.3.7). Genes: dapA (UO65_5910, W7IE03), dapA (UO65_0482, W7J598)
  L-aspartate 4-semialdehyde + pyruvate = (2S,4S)-4-hydroxy-2,3,4,5-tetrahydrodipicolinate + H2O + H(+) [RHEA:34171]
Step 4 of 4: 4-hydroxy-tetrahydrodipicolinate reductase (EC 1.17.1.8). Genes: dapB (UO65_6525, W7IBN1)
  (S)-2,3,4,5-tetrahydrodipicolinate + NADP(+) + H2O = (2S,4S)-4-hydroxy-2,3,4,5-tetrahydrodipicolinate + NADPH + H(+) [RHEA:35331]
  (S)-2,3,4,5-tetrahydrodipicolinate + NAD(+) + H2O = (2S,4S)-4-hydroxy-2,3,4,5-tetrahydrodipicolinate + NADH + H(+) [RHEA:35323]

Sub-pathway: LL-2,6-diaminopimelate from (S)-tetrahydrodipicolinate (succinylase route)
Step 1 of 3: 2,3,4,5-tetrahydropyridine-2,6-dicarboxylate N-succinyltransferase (EC 2.3.1.117). Genes: dapD (UO65_3511, W7IK69)
  (S)-2,3,4,5-tetrahydrodipicolinate + succinyl-CoA + H2O = (S)-2-succinylamino-6-oxoheptanedioate + CoA [RHEA:17325]

Sub-pathway: DL-2,6-diaminopimelate from LL-2,6-diaminopimelate
Step 1 of 1: diaminopimelate epimerase (EC 5.1.1.7). Genes: dapF (UO65_6421, W7IW87)
  (2S,6S)-2,6-diaminopimelate = meso-2,6-diaminopimelate [RHEA:15393]

Sub-pathway: L-lysine from DL-2,6-diaminopimelate
Step 1 of 1: diaminopimelate decarboxylase (EC 4.1.1.20). Genes: lysA (UO65_4220, W7IJB5), lysA (UO65_4377, W7J2A5)
  meso-2,6-diaminopimelate + H(+) = L-lysine + CO2 [RHEA:15101]
